AMP biosynthesis via de novo pathway in Spiroplasma culicicola AES-1

Class: Purine metabolism. Proteins placed by automatic annotation (unreviewed entries).

Sub-pathway: AMP from IMP
Step 1 of 2: adenylosuccinate synthase (EC 6.3.4.4). Genes: purA (SCULI_v1c10520, W6A8P6)
  IMP + L-aspartate + GTP = N(6)-(1,2-dicarboxyethyl)-AMP + GDP + phosphate + 2 H(+) [RHEA:15753]
Step 2 of 2: adenylosuccinate lyase (EC 4.3.2.2). Genes: purB (SCULI_v1c10510, W6A8V2)
  N(6)-(1,2-dicarboxyethyl)-AMP = fumarate + AMP [RHEA:16853]
  (2S)-2-[5-amino-1-(5-phospho-beta-D-ribosyl)imidazole-4-carboxamido]succinate = 5-amino-1-(5-phospho-beta-D-ribosyl)imidazole-4-carboxamide + fumarate [RHEA:23920]
